Inositol phosphate metabolism - Acidovorax temperans
KEGG pathway atem00562
Organism: Acidovorax temperans (Prokaryotes > Bacteria > Betaproteobacteria > Acidovorax)
Projected from a reference pathway through KEGG orthologs, so not all of it need apply to this organism.
Class: Metabolism > Carbohydrate metabolism

[Reactions]
  1D-myo-Inositol 3-phosphate => myo-Inositol. 1D-myo-Inositol 3-phosphate + H2O <=> myo-Inositol + Orthophosphate (R01187, EC 3.1.3.25). Catalysed by myo-inositol-1(or 4)-monophosphatase: PQV96_12855.
  Inositol 1-phosphate => myo-Inositol. Inositol 1-phosphate + H2O <=> myo-Inositol + Orthophosphate (R01185, EC 3.1.3.25). Catalysed by myo-inositol-1(or 4)-monophosphatase: PQV96_12855.
  3-Oxopropanoate => Acetyl-CoA. 3-Oxopropanoate + CoA + NAD+ <=> Acetyl-CoA + CO2 + NADH + H+ (R00705, EC 1.2.1.18, 1.2.1.27). Catalysed by malonate-semialdehyde dehydrogenase (acetylating) / methylmalonate-semialdehyde dehydrogenase: PQV96_00060, PQV96_09185.
  3-Oxopropanoate => Acetyl-CoA. 3-Oxopropanoate + CoA + NADP+ <=> Acetyl-CoA + CO2 + NADPH + H+ (R00706, EC 1.2.1.18). Catalysed by malonate-semialdehyde dehydrogenase (acetylating) / methylmalonate-semialdehyde dehydrogenase: PQV96_00060, PQV96_09185.
  Glycerone phosphate => D-Glyceraldehyde 3-phosphate. D-Glyceraldehyde 3-phosphate <=> Glycerone phosphate (R01015, EC 5.3.1.1). Catalysed by triosephosphate isomerase (TIM): tpiA (PQV96_04515).
  myo-Inositol 4-phosphate => myo-Inositol. myo-Inositol 4-phosphate + H2O <=> myo-Inositol + Orthophosphate (R01186, EC 3.1.3.25). Catalysed by myo-inositol-1(or 4)-monophosphatase: PQV96_12855.
